Protein translocation > nucleus > nucleocytoplasmic transport > cargo receptor activities > import karyopherin (KA120)
Brassica napus, MapMan bin assignment (PLAZA 5.0)

Identifier: 23.5.1.2.7
Parent bin: Protein translocation > nucleus > nucleocytoplasmic transport > cargo receptor activities

Genes assigned to this bin (4):
A03p36250 A05p39880 C03p43890 C05p58920
